Glutamate metabolism in Xylanimonas cellulosilytica DSM 15894
Subsystem of EMBL GEMs Xylanimonas cellulosilytica DSM 15894, a genome-scale metabolic model of Xylanimonas cellulosilytica DSM 15894. It holds 4 reactions and 5 genes.
The model file names no subsystems; reactions are grouped by the subsystem or pathway that their identifiers have in BiGG, VMH, KEGG or MetaCyc, so a group may be only a fragment of its pathway.

1. Glutaminase (GLUN), EC 6.3.5.5
   L-Glutamine + H2O -> L-Glutamate + Ammonium  (cytosol)
   Genes: WP_012878638.1

2. Glutamate dehydrogenase  NAD (GLUDxi), EC 1.4.1.4
   L-Glutamate + H2O + NAD+ -> 2-Oxoglutarate + H+ + NADH + Ammonium  (cytosol)
   Genes: WP_012879377.1

3. Glutamate dehydrogenase (NADP) (GLUDy), EC 1.4.1.4
   L-Glutamate + H2O + NADP+ <-> 2-Oxoglutarate + H+ + NADPH + Ammonium  (cytosol)
   Genes: WP_012879056.1 or WP_012879377.1

4. Glutamate synthase (NADPH) (GLUSy), EC 1.4.1.13
   2-Oxoglutarate + L-Glutamine + H+ + NADPH -> 2 L-Glutamate + NADP+  (cytosol)
   Genes: WP_012878275.1 and WP_012878276.1